# RNA polymerase - Brevibacillus agri
KEGG pathway bagr03020
Organism: Brevibacillus agri (Prokaryotes > Bacteria > Bacilli > Brevibacillus)
Projected from a reference pathway through KEGG orthologs, so not all of it need apply to this organism.
Only part of this genome's gene assignments is listed here.
Class: Genetic Information Processing > Transcription

[Genes]
  rpoB (BA6348_01580): DNA-directed RNA polymerase subunit beta [K03043; EC 2.7.7.6]
  rpoC (BA6348_01575): DNA-directed RNA polymerase subunit beta' [K03046; EC 2.7.7.6]
  BA6348_04810: DNA-directed RNA polymerase subunit delta [K03048]
